One subsystem of EMBL GEMs Collimonas pratensis Ter91, a genome-scale metabolic model of Collimonas pratensis Ter91: 7 reactions and 3 genes.
The model file names no subsystems; reactions are grouped by the subsystem or pathway that their identifiers have in BiGG, VMH, KEGG or MetaCyc, so a group may be only a fragment of its pathway.

1. 3  nucleotidase  3  AMP, EC 3.1.3.6
   H2O + 3'-AMP -> Adenosine + Phosphate  (cytosol)
   Genes: WP_061940750.1

2. 3  nucleotidase  3  UMP, EC 3.1.3.6
   H2O + 3'-UMP -> Phosphate + Uridine  (cytosol)
   Genes: WP_061940750.1

3. 3  nucleotidase  3  cMP, EC 3.1.3.6
   H2O + 3'-cmp -> Cytidine + Phosphate  (cytosol)
   Genes: WP_061940750.1

4. 3  nucleotidase  guanosine 3  phosphate, EC 3.1.3.6
   H2O + 3'-GMP -> Guanosine + Phosphate  (cytosol)
   Genes: WP_061940750.1

5. Deoxycytidine kinase, EC 2.7.1.145, 2.7.1.213, 2.7.1.74
   ATP + Deoxycytidine -> ADP + DCMP + H+  (cytosol)

6. Deoxyinosine kinase
   ATP + Deoxyinosine -> ADP + DIMP  (cytosol)
   Genes: WP_061946519.1

7. Uricase, EC 1.7.3.3
   2 H2O + O2 + Urate -> Allantoin + CO2 + Hydrogen peroxide  (cytosol)
   Genes: WP_061943124.1

Genes: WP_061940750.1, WP_061946519.1, WP_061943124.1

Subsystem: Nucleotides and nucleic acids